A KEGG organism pathway
Organism: Tatumella citrea (Prokaryotes > Bacteria > Enterobacteria > Tatumella)
Genes are placed on KEGG's reference pathway by orthology. The organism may not use every step.

Reaction sequence 1 (genes listed for only part of it)
Step 1: L-Glutamate => 4-Aminobutanoate. Reaction R00261. No gene is listed for this step.
Step 2: 4-Aminobutanoate <=> Succinate semialdehyde. 4-Aminobutanoate + 2-Oxoglutarate <=> Succinate semialdehyde + L-Glutamate (R01648, EC 2.6.1.19). Catalysed by 4-aminobutyrate aminotransferase: A7K98_16815.
Step 3: Succinate semialdehyde => Succinate. Succinate semialdehyde + NAD+ + H2O <=> Succinate + NADH + H+ (R00713, EC 1.2.1.16, 1.2.1.24). Catalysed by succinate-semialdehyde dehydrogenase / glutarate-semialdehyde dehydrogenase: gabD (A7K98_11880), A7K98_12485; succinate-semialdehyde dehydrogenase: A7K98_16825. Alternatively: Succinate semialdehyde + NADP+ + H2O <=> Succinate + NADPH + H+ (R00714, EC 1.2.1.16, 1.2.1.79). Catalysed by succinate-semialdehyde dehydrogenase / glutarate-semialdehyde dehydrogenase: gabD, A7K98_12485; succinate-semialdehyde dehydrogenase: A7K98_16825.

Further reactions
- Acetyl-CoA <=> Acetoacetyl-CoA. 2 Acetyl-CoA <=> CoA + Acetoacetyl-CoA (R00238, EC 2.3.1.9). Catalysed by acetyl-CoA C-acetyltransferase: A7K98_09525.
- Succinate <=> Fumarate. Quinone + Succinate <=> Hydroquinone + Fumarate (R02164, EC 1.3.5.1). Catalysed by succinate dehydrogenase flavoprotein subunit: A7K98_06210; succinate dehydrogenase iron-sulfur subunit: A7K98_06215; succinate dehydrogenase cytochrome b subunit: A7K98_06200; succinate dehydrogenase membrane anchor subunit: A7K98_06205.
- (R)-Malate <=> Pyruvate. (R)-Malate + NAD+ <=> Pyruvate + CO2 + NADH + H+ (R00215, EC 1.1.1.83). Catalysed by tartrate dehydrogenase/decarboxylase / D-malate dehydrogenase: A7K98_11255.
- Pyruvate => Acetyl-CoA. Acetyl-CoA + Formate <=> CoA + Pyruvate (R00212, EC 2.3.1.54). Catalysed by formate C-acetyltransferase: A7K98_06800.
- Pyruvate => (S)-2-Acetolactate. (S)-2-Acetolactate + CO2 <=> 2 Pyruvate (R00226, EC 2.2.1.6). Catalysed by acetolactate synthase I/II/III large subunit: A7K98_16255, A7K98_07980, A7K98_08000, A7K98_19700; acetolactate synthase I/III small subunit: A7K98_16250; acetolactate synthase II small subunit: ilvM (A7K98_19695).
- (S)-2-Acetolactate => (R)-Acetoin. (S)-2-Acetolactate <=> (R)-Acetoin + CO2 (R02948, EC 4.1.1.5). Catalysed by acetolactate decarboxylase: A7K98_07985.
- (R)-Acetoin <=> (R,R)-Butane-2,3-diol. (R,R)-Butane-2,3-diol + NAD+ <=> (R)-Acetoin + NADH + H+ (R02946, EC 1.1.1.4). Catalysed by meso-butanediol dehydrogenase / (S,S)-butanediol dehydrogenase / diacetyl reductase: A7K98_02515, A7K98_10930.
- Diacetyl => (R)-Acetoin. (R)-Acetoin + NAD+ <=> Diacetyl + NADH + H+ (R02855, EC 1.1.1.303). Catalysed by meso-butanediol dehydrogenase / (S,S)-butanediol dehydrogenase / diacetyl reductase: A7K98_02515, A7K98_10930.
- Diacetyl => (S)-Acetoin. Diacetyl + NADH + H+ <=> (S)-Acetoin + NAD+ (R09078, EC 1.1.1.304). Catalysed by meso-butanediol dehydrogenase / (S,S)-butanediol dehydrogenase / diacetyl reductase: A7K98_02515, A7K98_10930.
- (S)-Acetoin <=> (S,S)-Butane-2,3-diol. (S,S)-Butane-2,3-diol + NAD+ <=> (S)-Acetoin + NADH + H+ (R03707, EC 1.1.1.76). Catalysed by meso-butanediol dehydrogenase / (S,S)-butanediol dehydrogenase / diacetyl reductase: A7K98_02515, A7K98_10930.
- Butanal => Butanoyl-CoA. Butanal + CoA + NAD+ <=> Butanoyl-CoA + NADH + H+ (R01172, EC 1.2.1.10). Catalysed by acetaldehyde dehydrogenase / alcohol dehydrogenase: A7K98_10335.
- Crotonoyl-CoA <=> (S)-3-Hydroxybutanoyl-CoA. (S)-3-Hydroxybutanoyl-CoA <=> Crotonoyl-CoA + H2O (R03026, EC 4.2.1.17). Catalysed by 3-hydroxyacyl-CoA dehydrogenase / enoyl-CoA hydratase / 3-hydroxybutyryl-CoA epimerase: A7K98_13880; 3-hydroxyacyl-CoA dehydrogenase / enoyl-CoA hydratase / 3-hydroxybutyryl-CoA epimerase / enoyl-CoA isomerase: A7K98_18500.
- (S)-3-Hydroxybutanoyl-CoA <=> Acetoacetyl-CoA. (S)-3-Hydroxybutanoyl-CoA + NAD+ <=> Acetoacetyl-CoA + NADH + H+ (R01975, EC 1.1.1.35). Catalysed by 3-hydroxyacyl-CoA dehydrogenase / enoyl-CoA hydratase / 3-hydroxybutyryl-CoA epimerase: A7K98_13880; 3-hydroxyacyl-CoA dehydrogenase / enoyl-CoA hydratase / 3-hydroxybutyryl-CoA epimerase / enoyl-CoA isomerase: A7K98_18500.
- (S)-3-Hydroxybutanoyl-CoA <=> (R)-3-Hydroxybutanoyl-CoA (R03276, EC 5.1.2.3). Catalysed by 3-hydroxyacyl-CoA dehydrogenase / enoyl-CoA hydratase / 3-hydroxybutyryl-CoA epimerase: A7K98_13880; 3-hydroxyacyl-CoA dehydrogenase / enoyl-CoA hydratase / 3-hydroxybutyryl-CoA epimerase / enoyl-CoA isomerase: A7K98_18500.
- Maleic acid <=> Fumarate (R01087, EC 5.2.1.1). Catalysed by maleate isomerase: A7K98_12080.
- meso-2,3-Butanediol <=> (R)-Acetoin. meso-2,3-Butanediol + NAD+ <=> (R)-Acetoin + NADH + H+ (R10505, EC 1.1.1.-). Catalysed by meso-butanediol dehydrogenase / (S,S)-butanediol dehydrogenase / diacetyl reductase: A7K98_02515, A7K98_10930.

Compounds on the reference map, across all species
Pyruvate; Acetyl-CoA; L-Glutamate; 2-Oxoglutarate; Succinate; Succinyl-CoA; Fumarate; Methanol; Butanoyl-CoA; Acetoacetate; Acetone; Succinate semialdehyde; Butanoic acid; Acetoacetyl-CoA; 4-Aminobutanoate; (S)-3-Hydroxy-3-methylglutaryl-CoA; (R)-Malate; Diacetyl; (R)-Acetoin; Crotonoyl-CoA; 4-Hydroxybutanoic acid; (R)-3-Hydroxybutanoate; (S)-3-Hydroxybutanoyl-CoA; Maleic acid; Butanal; (S)-Acetoin; Propan-2-ol; Vinylacetyl-CoA; Glutaconyl-1-CoA; Butanoylphosphate; 2-Hydroxyglutarate; (R,R)-Butane-2,3-diol; (S,S)-Butane-2,3-diol; 2-Hydroxyglutaryl-CoA; (R)-3-Hydroxybutanoyl-CoA; (R)-3-((R)-3-Hydroxybutanoyloxy)butanoate; (S)-2-Acetolactate; 1-Butanol; Poly-beta-hydroxybutyrate; 3-Butynoate; 3-Butyn-1-al; 3-Butyn-1-ol; 4-Hydroxybutyryl-CoA; Methyl acetate; meso-2,3-Butanediol; Propane; Butane

The pathway described above: Butanoate metabolism - Tatumella citrea
KEGG pathway tci00650
Class: Metabolism > Carbohydrate metabolism

Related pathways
- Glycolysis / Gluconeogenesis; Citrate cycle (TCA cycle); Alanine, aspartate and glutamate metabolism; Arginine and proline metabolism; Pyruvate metabolism; Vitamin B6 metabolism
